IMP biosynthesis via salvage pathway in Clostridium intestinale URNW

Class: Purine metabolism. Proteins placed by automatic annotation (unreviewed entries).

Sub-pathway: IMP from hypoxanthine
Step 1 of 1: hypoxanthine phosphoribosyltransferase (EC 2.4.2.8). Genes: CINTURNW_4610 (U2MY96)
  IMP + diphosphate = hypoxanthine + 5-phospho-alpha-D-ribose 1-diphosphate [RHEA:17973]
  GMP + diphosphate = guanine + 5-phospho-alpha-D-ribose 1-diphosphate [RHEA:25424]
Step 1 of 1: hypoxanthine phosphoribosyltransferase (EC 2.4.2.8). Genes: CINTURNW_1249 (U2Q512)
  GMP + diphosphate = guanine + 5-phospho-alpha-D-ribose 1-diphosphate [RHEA:25424]
  IMP + diphosphate = hypoxanthine + 5-phospho-alpha-D-ribose 1-diphosphate [RHEA:17973]
